Hydrolases: acting on ester bonds (EC 3.1) in the metabolic network seed_Seed71421_1 of Haemophilus influenzae (strain ATCC 51907 / DSM 11121 / KW20 / Rd)

- L-Histidinol-phosphate phosphohydrolase (rxn02160): L-histidinol phosphate + H2O => L-histidinol + phosphate [cytoplasm]. Genes: peg.445. EC 3.1.3.15
- Lysophospholipase L1 (2-acylglycerophosphotidate, n-C12:0) (periplasm) (rxn08796): 1-dodecanoyl-sn-glycerol 3-phosphate + H2O <=> sn-glycerol 3-phosphate + H(+) + dodecanoate [cytoplasm]. Genes: peg.615. EC 3.1.1.5
- Lysophospholipase L1 (2-acylglycerophosphotidate, n-C14:0) (periplasm) (rxn08797): sn-glycerol 3-phosphate + H(+) + tetradecanoate <=> 1-tetradecanoyl-sn-glycerol 3-phosphate + H2O [cytoplasm]. Genes: peg.615. EC 3.1.1.5
- Lysophospholipase L1 (2-acylglycerophosphotidate, n-C18:0) (periplasm) (rxn08801): sn-glycerol 3-phosphate + H(+) + octadecanoate <=> 1-octadecanoyl-sn-glycero-3-phosphate + H2O [cytoplasm]. Genes: peg.615. EC 3.1.1.5
- Lysophospholipase L1 (2-acylglycerophosphoglycerol, n-C12:0) (periplasm) (rxn08810): sn-glycero-3-phospho-(1'-rac-glycerol) + 2 H(+) + dodecanoate <=> 1-dodecanoyl-sn-glycero-3-phospho-(1'-sn-glycerol) + H2O [cytoplasm]. Genes: peg.615. EC 3.1.1.5
- Lysophospholipase L2 (2-acylglycerophosphotidate, n-C12:0) (rxn08817): sn-glycerol 3-phosphate + dodecanoate <=> 2-dodecanoyl-sn-glycerol 3-phosphate + H2O [cytoplasm]. Genes: peg.615. EC 3.1.1.5
- Lysophospholipase L2 (2-acylglycerophosphotidate, n-C14:0) (rxn08818): sn-glycerol 3-phosphate + tetradecanoate <=> 2-tetradecanoyl-sn-glycerol 3-phosphate + H2O [cytoplasm]. Genes: peg.615. EC 3.1.1.5
- Lysophospholipase L2 (2-acylglycerophosphotidate, n-C16:0) (rxn08820): hexadecanoate + sn-glycerol 3-phosphate + 3 H(+) <=> 2-hexadecanoyl-sn-glycerol 3-phosphate + H2O [cytoplasm]. Genes: peg.615. EC 3.1.1.5
- Lysophospholipase L2 (2-acylglycerophosphotidate, n-C18:0) (rxn08822): sn-glycerol 3-phosphate + 3 H(+) + octadecanoate <=> 2-octadecanoyl-sn-glycerol 3-phosphate + H2O [cytoplasm]. Genes: peg.615. EC 3.1.1.5
- 2'-Deoxyuridine 5'-monophosphate phosphohydrolase (rxn01521): dUMP + H2O => 2'-deoxyuridine + phosphate [cytoplasm]. Genes: peg.671 or peg.196. EC 3.1.3.5, 3.1.3.89, 3.1.3.2
- 2'-Deoxycytidine 5'-monophosphate phosphohydrolase (rxn01218): dCMP + H2O => 2'-deoxycytidine + phosphate [cytoplasm]. Genes: peg.196. EC 3.1.3.5, 3.1.3.89, 3.1.3.2
- Thymidylate 5'-phosphohydrolase (rxn01145): dTMP + H2O => thymidine + phosphate [cytoplasm]. Genes: peg.196. EC 3.1.3.5, 3.1.3.89
- 2'-Deoxyadenosine 5'-monophosphate phosphohydrolase (rxn01507): dAMP + H2O => 2'-deoxyadenosine + phosphate [cytoplasm]. Genes: peg.196. EC 3.1.3.5, 3.1.3.89, 3.1.3.2
- 2-Phosphoglycolate phosphohydrolase (rxn00980): 2-phosphoglycolate + H2O => glycolate + phosphate [cytoplasm]. Genes: peg.535. EC 3.1.3.18
- Lysophospholipase L1 (2-acylglycerophosphotidate, n-C14:1) (periplasm) (rxn08798): sn-glycerol 3-phosphate + tetradecenoic acid <=> 1-(7Z-tetradecenoyl)-sn-glycero-3-phosphate(2-) + H2O [cytoplasm]. Genes: peg.615. EC 3.1.1.5
- Lysophospholipase L1 (2-acylglycerophosphotidate, n-C16:1) (periplasm) (rxn08800): sn-glycerol 3-phosphate + hexadecenoate <=> 1-hexadec-9-enoyl-sn-glycerol 3-phosphate + H2O [cytoplasm]. Genes: peg.615. EC 3.1.1.5
- Lysophospholipase L1 (2-acylglycerophosphotidate, n-C18:1) (periplasm) (rxn08802): sn-glycerol 3-phosphate + octadecenoate <=> 1-octadec-11-enoyl-sn-glycerol 3-phosphate + H2O [cytoplasm]. Genes: peg.615. EC 3.1.1.5
- Lysophospholipase L1 (2-acylglycerophosphoethanolamine, n-C12:0) (periplasm) (rxn08803): sn-glycero-3-phosphoethanolamine + dodecanoate <=> 1-Acyl-sn-glycero-3-phosphoethanolamine dodecanoyl + H2O [cytoplasm]. Genes: peg.615. EC 3.1.1.5
- Lysophospholipase L1 (2-acylglycerophosphoethanolamine, n-C14:0) (periplasm) (rxn08804): sn-glycero-3-phosphoethanolamine + tetradecanoate <=> 1-Acyl-sn-glycero-3-phosphoethanolamine tetradecanoyl + H2O [cytoplasm]. Genes: peg.615. EC 3.1.1.5
- Lysophospholipase L1 (2-acylglycerophosphoethanolamine, n-C14:1) (periplasm) (rxn08805): sn-glycero-3-phosphoethanolamine + tetradecenoic acid <=> 1-Acyl-sn-glycero-3-phosphoethanolamine tetradec-7-enoyl + H2O [cytoplasm]. Genes: peg.615. EC 3.1.1.5
- Lysophospholipase L1 (2-acylglycerophosphoethanolamine, n-C16:0) (periplasm) (rxn08806): hexadecanoate + sn-glycero-3-phosphoethanolamine <=> 1-Acyl-sn-glycero-3-phosphoethanolamine hexadecanoyl + H2O [cytoplasm]. Genes: peg.615. EC 3.1.1.5
- Lysophospholipase L1 (2-acylglycerophosphoethanolamine, n-C16:1) (periplasm) (rxn08807): sn-glycero-3-phosphoethanolamine + hexadecenoate <=> 1-Acyl-sn-glycero-3-phosphoethanolamine hexadec-9-enoyl + H2O [cytoplasm]. Genes: peg.615. EC 3.1.1.5
- Lysophospholipase L1 (2-acylglycerophosphoethanolamine, n-C18:0) (periplasm) (rxn08808): L-2-Lysophosphatidylethanolamine + H2O => sn-glycero-3-phosphoethanolamine + octadecanoate [cytoplasm]. Genes: peg.615. EC 3.1.1.5
- Lysophospholipase L1 (2-acylglycerophosphoethanolamine, n-C18:1) (periplasm) (rxn08809): sn-glycero-3-phosphoethanolamine + octadecenoate <=> L-2-Lysophosphatidylethanolamine + H2O [cytoplasm]. Genes: peg.615. EC 3.1.1.5
- Lysophospholipase L1 (2-acylglycerophosphoglycerol, n-C14:0) (periplasm) (rxn08811): sn-glycero-3-phospho-(1'-rac-glycerol) + tetradecanoate <=> 1-Acyl-sn-glycero-3-phosphoglycerol tetradecanoyl + H2O [cytoplasm]. Genes: peg.615. EC 3.1.1.5
- Lysophospholipase L1 (2-acylglycerophosphoglycerol, n-C14:1) (periplasm) (rxn08812): sn-glycero-3-phospho-(1'-rac-glycerol) + tetradecenoic acid <=> 1-Acyl-sn-glycero-3-phosphoglycerol tetradec-7-enoyl + H2O [cytoplasm]. Genes: peg.615. EC 3.1.1.5
- Lysophospholipase L1 (2-acylglycerophosphoglycerol, n-C16:0) (periplasm) (rxn08813): hexadecanoate + sn-glycero-3-phospho-(1'-rac-glycerol) <=> 1-Acyl-sn-glycero-3-phosphoglycerol hexadecanoyl + H2O [cytoplasm]. Genes: peg.615. EC 3.1.1.5
- Lysophospholipase L1 (2-acylglycerophosphoglycerol, n-C16:1) (periplasm) (rxn08814): sn-glycero-3-phospho-(1'-rac-glycerol) + hexadecenoate <=> 1-Acyl-sn-glycero-3-phosphoglycerol hexadec-9-enoyl + H2O [cytoplasm]. Genes: peg.615. EC 3.1.1.5
- Lysophospholipase L1 (2-acylglycerophosphoglycerol, n-C18:0) (periplasm) (rxn08815): sn-glycero-3-phospho-(1'-rac-glycerol) + octadecanoate <=> 1-Acyl-sn-glycero-3-phosphoglycerol octadecanoyl + H2O [cytoplasm]. Genes: peg.615. EC 3.1.1.5
- Lysophospholipase L1 (2-acylglycerophosphoglycerol, n-C18:1) (periplasm) (rxn08816): sn-glycero-3-phospho-(1'-rac-glycerol) + octadecenoate <=> 1-Acyl-sn-glycero-3-phosphoglycerol octadec-11-enoyl + H2O [cytoplasm]. Genes: peg.615. EC 3.1.1.5
- Lysophospholipase L2 (2-acylglycerophosphotidate, n-C14:1) (rxn08819): sn-glycerol 3-phosphate + tetradecenoic acid <=> 2-tetradec-7-enoyl-sn-glycerol 3-phosphate + H2O [cytoplasm]. Genes: peg.615. EC 3.1.1.5
- Lysophospholipase L2 (2-acylglycerophosphotidate, n-C16:1) (rxn08821): sn-glycerol 3-phosphate + hexadecenoate <=> 2-hexadec-9-enoyl-sn-glycerol 3-phosphate + H2O [cytoplasm]. Genes: peg.615. EC 3.1.1.5
- Lysophospholipase L2 (2-acylglycerophosphotidate, n-C18:1) (rxn08823): sn-glycerol 3-phosphate + octadecenoate <=> 2-octadec-11-enoyl-sn-glycerol 3-phosphate + H2O [cytoplasm]. Genes: peg.615. EC 3.1.1.5
- Lysophospholipase L2 (2-acylglycerophosphoethanolamine, n-C12:0) (rxn08838): sn-glycero-3-phosphoethanolamine + dodecanoate <=> 2-Acyl-sn-glycero-3-phosphoethanolamine dodecanoyl + H2O [cytoplasm]. Genes: peg.615. EC 3.1.1.5
- Lysophospholipase L2 (2-acylglycerophosphoethanolamine, n-C14:0) (rxn08839): sn-glycero-3-phosphoethanolamine + tetradecanoate <=> 2-Acyl-sn-glycero-3-phosphoethanolamine tetradecanoyl + H2O [cytoplasm]. Genes: peg.615. EC 3.1.1.5
- Lysophospholipase L2 (2-acylglycerophosphoethanolamine, n-C14:1) (rxn08840): sn-glycero-3-phosphoethanolamine + tetradecenoic acid <=> 2-Acyl-sn-glycero-3-phosphoethanolamine tetradec-7-enoyl + H2O [cytoplasm]. Genes: peg.615. EC 3.1.1.5
- Lysophospholipase L2 (2-acylglycerophosphoethanolamine, n-C16:1) (rxn08842): sn-glycero-3-phosphoethanolamine + hexadecenoate <=> 2-Acyl-sn-glycero-3-phosphoethanolamine hexadec-9-enoyl + H2O [cytoplasm]. Genes: peg.615. EC 3.1.1.5
- Lysophospholipase L2 (2-acylglycerophosphoethanolamine, n-C18:1) (rxn08844): sn-glycero-3-phosphoethanolamine + octadecenoate <=> 2-Acyl-sn-glycero-3-phosphoethanolamine octadec-11-enoyl + H2O [cytoplasm]. Genes: peg.615. EC 3.1.1.5
- Lysophospholipase L2 (2-acylglycerophosphoglycerol, n-C12:0) (rxn08845): sn-glycero-3-phospho-(1'-rac-glycerol) + dodecanoate <=> 2-Acyl-sn-glycero-3-phosphoglycerol dodecanoyl + H2O [cytoplasm]. Genes: peg.615. EC 3.1.1.5
- Lysophospholipase L2 (2-acylglycerophosphoglycerol, n-C14:0) (rxn08846): sn-glycero-3-phospho-(1'-rac-glycerol) + tetradecanoate <=> 2-Acyl-sn-glycero-3-phosphoglycerol tetradecanoyl + H2O [cytoplasm]. Genes: peg.615. EC 3.1.1.5
- Lysophospholipase L2 (2-acylglycerophosphoglycerol, n-C14:1) (rxn08847): sn-glycero-3-phospho-(1'-rac-glycerol) + tetradecenoic acid <=> 2-Acyl-sn-glycero-3-phosphoglycerol tetradec-7-enoyl + H2O [cytoplasm]. Genes: peg.615. EC 3.1.1.5
- Lysophospholipase L2 (2-acylglycerophosphoglycerol, n-C16:0) (rxn08848): hexadecanoate + sn-glycero-3-phospho-(1'-rac-glycerol) <=> 2-Acyl-sn-glycero-3-phosphoglycerol hexadecanoyl + H2O [cytoplasm]. Genes: peg.615. EC 3.1.1.5
- Lysophospholipase L2 (2-acylglycerophosphoglycerol, n-C16:1) (rxn08849): sn-glycero-3-phospho-(1'-rac-glycerol) + hexadecenoate <=> 2-Acyl-sn-glycero-3-phosphoglycerol hexadec-9-enoyl + H2O [cytoplasm]. Genes: peg.615. EC 3.1.1.5
- Lysophospholipase L2 (2-acylglycerophosphoglycerol, n-C18:0) (rxn08850): sn-glycero-3-phospho-(1'-rac-glycerol) + octadecanoate <=> 2-Acyl-sn-glycero-3-phosphoglycerol octadecanoyl + H2O [cytoplasm]. Genes: peg.615. EC 3.1.1.5
- Lysophospholipase L2 (2-acylglycerophosphoglycerol, n-C18:1) (rxn08851): sn-glycero-3-phospho-(1'-rac-glycerol) + octadecenoate <=> 2-Acyl-sn-glycero-3-phosphoglycerol octadec-11-enoyl + H2O [cytoplasm]. Genes: peg.615. EC 3.1.1.5
- phosphatidylglycerol phosphate phosphatase (periplasm, n-C14:0) (rxn09101): Phosphatidylglycerophosphate (didodecanoyl, n-C12:0) + H2O => Phosphatidylglycerol didodecanoyl + phosphate [cytoplasm]. Genes: peg.1244. EC 3.1.3.27
- phosphatidylglycerol phosphate phosphatase (periplasm, n-C14:0) (rxn09102): Phosphatidylglycerophosphate (ditetradecanoyl, n-C14:0) + H2O => Phosphatidylglycerol ditetradecanoyl + phosphate [cytoplasm]. Genes: peg.1244. EC 3.1.3.27
- phosphatidylglycerol phosphate phosphatase (periplasm, n-C14:1) (rxn09103): Phosphatidylglycerophosphate (ditetradec-7-enoyl, n-C14:1) + H2O => Phosphatidylglycerol ditetradec-7-enoyl + phosphate [cytoplasm]. Genes: peg.1244. EC 3.1.3.27
- phosphatidylglycerol phosphate phosphatase (periplasm, n-C18:1) (rxn09107): Phosphatidylglycerophosphate (dioctadec-11-enoyl, n-C18:1) + H2O => Phosphatidylglycerol dioctadec-11-enoyl + phosphate [cytoplasm]. Genes: peg.1244. EC 3.1.3.27
- isoheptadecanoyl-Phosphatidylglycerophosphate phosphohydrolase (rxn10265): Diisoheptadecanoylphosphatidylglycerophosphate + H2O => Diisoheptadecanoylphosphatidylglycerol + phosphate [cytoplasm]. Genes: peg.1244. EC 3.1.3.27
- anteisoheptadecanoyl-Phosphatidylglycerophosphate phosphohydrolase (rxn10266): Dianteisoheptadecanoylphosphatidylglycerophosphate + H2O => Dianteisoheptadecanoylphosphatidylglycerol + phosphate [cytoplasm]. Genes: peg.1244. EC 3.1.3.27
- isotetradecanoyl-Phosphatidylglycerophosphate phosphohydrolase (rxn10267): Diisotetradecanoylphosphatidylglycerophosphate + H2O => Diisotetradecanoylphosphatidylglycerol + phosphate [cytoplasm]. Genes: peg.1244. EC 3.1.3.27
- isopentadecanoyl-Phosphatidylglycerophosphate phosphohydrolase (rxn10268): Diisopentadecanoylphosphatidylglycerophosphate + H2O => Diisopentadecanoylphosphatidylglycerol + phosphate [cytoplasm]. Genes: peg.1244. EC 3.1.3.27
- anteisopentadecanoyl-Phosphatidylglycerophosphate phosphohydrolase (rxn10269): Dianteisopentadecanoylphosphatidylglycerophosphate + H2O => Dianteisopentadecanoylphosphatidylglycerol + phosphate [cytoplasm]. Genes: peg.1244. EC 3.1.3.27
- isohexadecanoyl-Phosphatidylglycerophosphate phosphohydrolase (rxn10270): Diisohexadecanoylphosphatidylglycerophosphate + H2O => Diisohexadecanoylphosphatidylglycerol + phosphate [cytoplasm]. Genes: peg.1244. EC 3.1.3.27
- Lysophospholipase L1 (2-acylglycerophosphotidate, n-C16:0) (periplasm) (rxn08799): hexadecanoate + sn-glycerol 3-phosphate <=> 1-hexadecanoyl-sn-glycerol 3-phosphate + H2O [cytoplasm]. Genes: peg.615. EC 3.1.1.5
- Lysophospholipase L2 (2-acylglycerophosphoethanolamine, n-C16:0) (rxn08841): hexadecanoate + sn-glycero-3-phosphoethanolamine + H(+) <=> 2-hexadecanoyl-sn-glycero-3-phosphoethanolamine + H2O [cytoplasm]. Genes: peg.615. EC 3.1.1.5
- Lysophospholipase L2 (2-acylglycerophosphoethanolamine, n-C18:0) (rxn08843): sn-glycero-3-phosphoethanolamine + H(+) + octadecanoate <=> 2-octadecanoyl-sn-glycero-3-phosphoethanolamine zwitterion + H2O [cytoplasm]. Genes: peg.615. EC 3.1.1.5
- 2'-Deoxyguanosine 5'-monophosphate phosphohydrolase (rxn01445): dGMP + H2O => 2'-deoxyguanosine + phosphate [cytoplasm]. Genes: peg.196. EC 3.1.3.5, 3.1.3.89, 3.1.3.2
- phosphatidylglycerol phosphate phosphatase (periplasm, n-C16:0) (rxn09104): Phosphatidylglycerophosphate dihexadecanoyl + H2O => Phosphatidylglycerol dihexadecanoyl + phosphate [cytoplasm]. Genes: peg.1244. EC 3.1.3.27
- phosphatidylglycerol phosphate phosphatase (periplasm, n-C16:1) (rxn09105): Phosphatidylglycerophosphate dihexadec-9-enoyl + H2O => Phosphatidylglycerol dihexadec-9-enoyl + phosphate [cytoplasm]. Genes: peg.1244. EC 3.1.3.27
- phosphatidylglycerol phosphate phosphatase (periplasm, n-C18:0) (rxn09106): Phosphatidylglycerophosphate dioctadecanoyl + H2O => Phosphatidylglycerol dioctadecanoyl + phosphate [cytoplasm]. Genes: peg.1244. EC 3.1.3.27
- 3-Deoxy-D-manno-octulosonate-8-phosphate 8-phosphohydrolase (rxn02404): 3-deoxy-alpha-D-manno-2-octulosonate-8-phosphate + H2O => 3-deoxy-D-manno-octulosonate + phosphate [cytoplasm]. Genes: peg.1592. EC 3.1.3.45
- 2',3'-Cyclic GMP 3'-nucleotidohydrolase (rxn03483): 2',3'-cyclophospho-GMP + H2O => H(+) + 3'-GMP [cytoplasm]. Genes: peg.554. EC 3.1.4.16
- Guanosine 5'-monophosphate phosphohydrolase (rxn00913): GMP + H2O => guanosine + phosphate [cytoplasm]. Genes: peg.196. EC 3.1.3.5, 3.1.3.2
- Nicotinamide ribonucleotide phosphohydrolase (rxn01670): beta-nicotinamide D-ribonucleotide + H2O => beta-nicotinamide D-riboside + phosphate [cytoplasm]. Genes: peg.196 or peg.466. EC 3.1.3.5
- Nicotinate D-ribonucleotide phosphohydrolase (rxn02400): nicotinate beta-D-ribonucleotide + H2O => beta-D-ribosylnicotinate + phosphate [cytoplasm]. Genes: peg.196. EC 3.1.3.5
- Xanthosine 5'-phosphate phosphohydrolase (rxn01961): XMP + H2O => xanthosine + phosphate [cytoplasm]. Genes: peg.196. EC 3.1.3.5
- Inosine 5'-monophosphate phosphohydrolase (rxn00831): IMP + H2O => inosine + phosphate [cytoplasm]. Genes: peg.196. EC 3.1.3.5, 3.1.3.99
- Uridine 5'-monophosphate phosphohydrolase (rxn00708): UMP + H2O => uridine + phosphate [cytoplasm]. Genes: peg.196. EC 3.1.3.5, 3.1.3.2, 3.1.3.91
- Adenosine 5'-monophosphate phosphohydrolase (rxn00132): AMP + H2O => adenosine + phosphate [cytoplasm]. Genes: peg.196. EC 3.1.3.5, 3.1.3.2
- 6-Phospho-D-glucono-1,5-lactone lactonohydrolase (rxn01476): 6-phospho-D-glucono-1,5-lactone + H2O <=> 6-phospho-D-gluconate + H(+) [cytoplasm]. Genes: peg.527. EC 3.1.1.31
- guanosine-3',5'-bis(diphosphate) 3'-diphosphohydrolase (rxn00242): guanosine 3',5'-bis(diphosphate) + H2O => GDP + diphosphate + H(+) [cytoplasm]. Genes: peg.1655. EC 3.1.7.2
- 2',3'-Cyclic AMP 3'-nucleotidohydrolase (rxn02521): 2',3'-cyclophospho-AMP + H2O => 3'-AMP + H(+) [cytoplasm]. Genes: peg.554. EC 3.1.4.16
- 2',3'-Cyclic UMP 3'-nucleotidohydrolase (rxn02522): 2',3'-cyclophospho-UMP + H2O => 3'-UMP + H(+) [cytoplasm]. Genes: peg.554. EC 3.1.4.16
- Adenosine 3',5'-bisphosphate 3'-phosphohydrolase (rxn00137): adenosine 3',5'-bisphosphate + H2O => AMP + phosphate [cytoplasm]. Genes: peg.529. EC 3.1.3.7
- (R)-S-Lactoylglutathione hydrolase (rxn01274): (R)-S-lactoylglutathione + H2O => (R)-lactate + H(+) + glutathione [cytoplasm]. Genes: peg.1216. EC 3.1.2.6
- sn-Glycero-3-phosphocholine glycerophosphohydrolase (rxn00758): sn-glycerol 3-phosphate + H(+) + choline <=> sn-glycerol 3-phosphocholine + H2O [cytoplasm]. Genes: peg.659. EC 3.1.4.46, 3.1.4.2
- Glycerophosphodiester phosphodiesterase (rxn08669): sn-glycero-3-phospho-(1'-rac-glycerol) + H2O <=> sn-glycerol 3-phosphate + H(+) + glycerol [cytoplasm]. Genes: peg.659. EC 3.1.4.46
- D-glycero-beta-D-manno-heptose 1,7-bisphosphate 7-phosphohydrolase (rxn03919): D-glycero-beta-D-manno-heptose 1,7-bisphosphate + H2O => D-glycero-beta-D-manno-heptose 1-phosphate + phosphate [cytoplasm]. Genes: peg.591. EC 3.1.3.82
- 1D-myo-Inositol 1-phosphate phosphohydrolase (rxn00881): 1D-myo-inositol 1-phosphate + H2O => myo-inositol + phosphate [cytoplasm]. Genes: peg.903. EC 3.1.3.25
- 1D-myo-Inositol 4-phosphate phosphohydrolase (rxn00882): 1D-myo-inositol 4-phosphate + H2O => myo-inositol + phosphate [cytoplasm]. Genes: peg.903. EC 3.1.3.25
- 1D-myo-Inositol 3-phosphate phosphohydrolase (rxn00883): 1D-myo-inositol 3-phosphate + H2O => myo-inositol + phosphate [cytoplasm]. Genes: peg.903. EC 3.1.3.25
- sn-Glycero-3-phosphoethanolamine glycerophosphohydrolase (rxn01073): sn-glycero-3-phosphoethanolamine + H2O <=> sn-glycerol 3-phosphate + H(+) + ethanolamine [cytoplasm]. Genes: peg.659. EC 3.1.4.2, 3.1.4.46
- D-Fructose-1,6-bisphosphate 1-phosphohydrolase (rxn00549): beta-D-fructose 1,6-bisphosphate + H2O => beta-D-fructose 6-phosphate + phosphate [cytoplasm]. Genes: peg.1559 or peg.637. EC 3.1.3.11
- 2-Amino-4-hydroxy-6-(erythro-1,2,3-trihydroxypropyl) dihydropteridine triphosphate phosphohydrolase (alkaline optimum) (rxn03167): 7,8-Dihydroneopterin 3'-triphosphate + 3 H2O => Dihydroneopterin + 3 H(+) + 3 phosphate [cytoplasm]. EC 3.1.3.1
- O-phospho-L-serine phosphohydrolase (rxn00420): O-phospho-L-serine + H2O => L-serine + phosphate [cytoplasm]. Genes: peg.995. EC 3.1.3.3
- Cytidine-5'-monophosphate phosphohydrolase (rxn00363): CMP + H2O => cytidine + phosphate [cytoplasm]. Genes: peg.196. EC 3.1.3.5, 3.1.3.91, 3.1.3.2
- R07280 (rxn05039): 5-Amino-6--5-phosphoribitylaminouracil + H2O => 4--1-D-Ribitylamino-5-aminouracil + phosphate [cytoplasm]. EC 3.1.3.104
- 2',3'-Cyclic CMP 3'-nucleotidohydrolase (rxn02762): 2',3'-cyclophospho-CMP + H2O => H(+) + 3'-CMP [cytoplasm]. Genes: peg.554. EC 3.1.4.16
